Organism: Arachis duranensis

Inferred computationally, by protein orthology, from the curated rice pathway; names of forms and residue numbers follow that pathway's proteins.

Steps, following the curated links (steps without a link are placed after those that make their inputs):

(1) Xanthine dehydrogenase
Inputs: H2O + NAD+ [cytosol] + xanthine [cytosol]
Outputs: H+ [cytosol] + NADH [cytosol] + urate [cytosol]
Catalyst: Aradu.RK7DP [cytosol], xanthine dehydrogenase activity (EC 1.17.1.4)
Where:
  xanthine = 9H-xanthine
  urate = 7,9-dihydro-1H-purine-2,6,8(3H)-trione
Leads to: step 2

(2) Urate oxidase
Inputs: H2O + O2 + urate [peroxisomal matrix]
Outputs: 5-hydroxyisouric acid [peroxisomal matrix] + H2O2 [peroxisomal matrix]
Catalyst: Aradu.KP7PE [peroxisomal matrix], urate oxidase activity (EC 1.7.3.3)
Leads to: step 3

(3) Hydroxyisourate hydrolase
Inputs: H2O + 5-hydroxyisouric acid [peroxisomal matrix]
Outputs: 5-hydroxy-2-oxo-4-ureido-2,5-dihydro-1H imidazole-5-carboxylate [peroxisomal matrix]
Catalyst: Aradu.Y0AR8 [peroxisomal matrix], hydroxyisourate hydrolase activity (EC 3.5.2.17)

(4) IMP dehydrogenase
Inputs: H2O + NAD+ [plastid stroma] + IMP [plastid stroma]
Outputs: NADH [plastid stroma] + XMP [plastid stroma]
Catalyst: Homologues of CBS domain containing protein [plastid], IMP dehydrogenase activity (EC 1.1.1.205)
Where:
  XMP = 5'-xanthylate(2-)
  Homologues of CBS domain containing protein = any of Aradu.7S3KY, Aradu.RUT6G

(5) IMP dehydrogenase
Inputs: H2O + NAD+ [mitochondrial matrix] + IMP [mitochondrial matrix]
Outputs: NADH [mitochondrial matrix] + XMP [mitochondrial matrix]
Catalyst: Aradu.X1LBW [mitochondrion], IMP dehydrogenase activity (EC 1.1.1.205)

(6) IMP dehydrogenase
Inputs: H2O + NAD+ [peroxisomal matrix] + IMP [peroxisomal matrix]
Outputs: NADH [peroxisomal matrix] + XMP [peroxisomal matrix]
Catalyst: Homologues of CBS domain containing protein [peroxisomal matrix], IMP dehydrogenase activity (EC 1.1.1.205)

Members (8): Aradu.22C6J, Aradu.4EN4C, Aradu.7S3KY, Aradu.KP7PE, Aradu.RK7DP, Aradu.RUT6G, Aradu.X1LBW, Aradu.Y0AR8

Pathway: Ureide biosynthesis
Plant Reactome R-ADU-1119407; GO: ureide biosynthetic process (GO:0010137)

Part of: Nucleotide metabolism